Exchange and demand reactions in Skermania piniformis NBRC 15059
Subsystem of EMBL GEMs Skermania piniformis NBRC 15059, a genome-scale metabolic model of Skermania piniformis NBRC 15059. It holds 105 reactions.

Boundary reactions, extracellular space, both ways: D-Glucose; H2O; H+; 3-Methylbutanoic acid; 4-Aminobenzoate; Chloride; 5-Dehydro-D-gluconate; Acetaldehyde; Choline; Phosphate; Acetyl-cystine-bimane; Ammonium; Acetamide; D-Alanine; L-Glutamine; L-Arginine; Cys-Gly; Maltose; Amylose (n=300 repeat units, alpha-1,4-glc); N-Acetyl-D-glucosamine(anhydrous)N-Acetylmuramic acid; Fe3+; L-Lysine; Ornithine; Potassium; L-Proline; Methanol; Bimane; Butanesulfonate; Benzoate; Calcium; Choline sulfate; Citrate; Magnesium; Mn2+; Co2+; Zinc; Succinate; CMP; CO2; Cytosine; Cu2+; O2; L-Glutamate; Diacetyl; Decanoate (n-C10:0); Deoxyribose; Ethanol; Fe2+; Enterochelin; D-Fructose; D-Galactose; Reduced glutathione; D-Gluconate; D-Glucuronate; Glycine betaine; Glycogen (n=1500 repeat units) (glc alpha 1,4/6 glc); Glycerol; Oxidized glutathione; Hydrogen peroxide; Guanine; Carbonic acid; Hydrogen sulfide; 3-hydroxycinnamic acid; Protoheme; Hexanesulfonate; L-Histidine; 4-Hydroxyphenylacetate; 3-(3-hydroxy-phenyl)propionate; Hypoxanthine; Taurine; Indole 3 acetaldehyde; Myo-Inositol; L-Lactate; Maltoheptaose; D-Mannose 1-phosphate; Mannotetraose; Molybdate; Undecaprenyl-diphospho-N-acetylmuramoyl-(N-acetylglucosamine)-L-ala-D-glu-meso-2,6-diaminopimeloyl-D-ala-D-ala; Undecaprenyl diphosphate; Nitrite; UMP; Nitrate; Nitric oxide; Undecaprenyl diphosphate galactose-rhamnose-mannose-abequose-acetyl; Octanoate (n-C8:0); Phenylacetic acid; Phthiocerol dimycocerosate A (Mtb); (R)-Pantothenate; D-O-Phosphoserine; Putrescine; P-methyltoluene; Sulfate; Urate; Spermidine; D-Ribose; Salmochelin-S4; Sulfur; Thymidine; Trehalose; Thiosulfate; Undecaprenyl phosphate; Vanillate.
Boundary reactions, cytosol, leaves the system: 4-Hydroxy-benzyl alcohol; Bis-molybdopterin guanine dinucleotide; Siroheme.